Lipoic acid metabolism - Caldicellulosiruptor changbaiensis
KEGG pathway ccha00785
Organism: Caldicellulosiruptor changbaiensis (Prokaryotes > Bacteria > other Bacillota > Caldicellulosiruptor)
Projected from a reference pathway through KEGG orthologs, so not all of it need apply to this organism.
Class: Metabolism > Metabolism of cofactors and vitamins

Lipoic acid biosynthesis, plants and bacteria, octanoyl-ACP => dihydrolipoyl-E2/H (module M00881, partly present)
Step 1: Octanoyl-[acp] => [Lipoyl-carrier protein E2]-N6-octanoyl-L-lysine. Octanoyl-[acp] + Lipoyl-carrier protein E2 <=> [Lipoyl-carrier protein E2]-N6-octanoyl-L-lysine + Acyl-carrier protein (R12427, EC 2.3.1.181). Catalysed by lipoyl(octanoyl) transferase: lipB (ELD05_10570).
Step 2: [Lipoyl-carrier protein E2]-N6-octanoyl-L-lysine => Enzyme N6-(dihydrolipoyl)lysine. Reaction R12423. No gene is listed for this step.
Step 3: From the substrate of step 1: Octanoyl-[acp] => [Glycine cleavage system H]-N6-octanoyl-L-lysine. Octanoyl-[acp] + Glycine cleavage system H <=> [Glycine cleavage system H]-N6-octanoyl-L-lysine + Acyl-carrier protein (R12428, EC 2.3.1.181). Catalysed by lipoyl(octanoyl) transferase: lipB.
Step 4: [Glycine cleavage system H]-N6-octanoyl-L-lysine => Dihydrolipoylprotein. Reaction R12424. No gene is listed for this step.

Further reactions
* [Dihydrolipoyllysine-residue acetyltransferase] S-acetyldihydrolipoyllysine => Acetyl-CoA + Enzyme N6-(dihydrolipoyl)lysine. Acetyl-CoA + Enzyme N6-(dihydrolipoyl)lysine <=> CoA + [Dihydrolipoyllysine-residue acetyltransferase] S-acetyldihydrolipoyllysine (R02569, EC 2.3.1.12). Catalysed by pyruvate dehydrogenase E2 component (dihydrolipoyllysine-residue acetyltransferase): ELD05_10560.
* Enzyme N6-(dihydrolipoyl)lysine <=> Enzyme N6-(lipoyl)lysine. Enzyme N6-(dihydrolipoyl)lysine + NAD+ <=> Enzyme N6-(lipoyl)lysine + NADH + H+ (R07618, EC 1.8.1.4). Catalysed by dihydrolipoyl dehydrogenase: lpdA (ELD05_10555).
* Dihydrolipoylprotein <=> Lipoylprotein. Dihydrolipoylprotein + NAD+ <=> Lipoylprotein + NADH + H+ (R03815, EC 1.8.1.4). Catalysed by dihydrolipoyl dehydrogenase: lpdA.
* Links Thiamin diphosphate + 3-Methyl-2-oxobutanoic acid and 2-Methyl-1-hydroxypropyl-ThPP. 3-Methyl-2-oxobutanoic acid + Thiamin diphosphate <=> 2-Methyl-1-hydroxypropyl-ThPP + CO2 (R07599, EC 1.2.4.4). Catalysed by 2-oxoisovalerate dehydrogenase E1 component: ELD05_10550.
* Links 2-Methyl-1-hydroxypropyl-ThPP + Enzyme N6-(lipoyl)lysine and Thiamin diphosphate + [Dihydrolipoyllysine-residue (2-methylpropanoyl)transferase] S-(2-methylpropanoyl)dihydrolipoyllysine. 2-Methyl-1-hydroxypropyl-ThPP + Enzyme N6-(lipoyl)lysine <=> [Dihydrolipoyllysine-residue (2-methylpropanoyl)transferase] S-(2-methylpropanoyl)dihydrolipoyllysine + Thiamin diphosphate (R07600, EC 1.2.4.4). Catalysed by 2-oxoisovalerate dehydrogenase E1 component: ELD05_10550.
* Links Thiamin diphosphate + 4-Methyl-2-oxopentanoate and 3-Methyl-1-hydroxybutyl-ThPP. 4-Methyl-2-oxopentanoate + Thiamin diphosphate <=> 3-Methyl-1-hydroxybutyl-ThPP + CO2 (R07601, EC 1.2.4.4). Catalysed by 2-oxoisovalerate dehydrogenase E1 component: ELD05_10550.
* Links 3-Methyl-1-hydroxybutyl-ThPP + Enzyme N6-(lipoyl)lysine and Thiamin diphosphate + [Dihydrolipoyllysine-residue (2-methylpropanoyl)transferase] S-(3-methylbutanoyl)dihydrolipoyllysine. 3-Methyl-1-hydroxybutyl-ThPP + Enzyme N6-(lipoyl)lysine <=> [Dihydrolipoyllysine-residue (2-methylpropanoyl)transferase] S-(3-methylbutanoyl)dihydrolipoyllysine + Thiamin diphosphate (R07602, EC 1.2.4.4). Catalysed by 2-oxoisovalerate dehydrogenase E1 component: ELD05_10550.
* Links Thiamin diphosphate + (S)-3-Methyl-2-oxopentanoic acid and 2-Methyl-1-hydroxybutyl-ThPP. (S)-3-Methyl-2-oxopentanoic acid + Thiamin diphosphate <=> 2-Methyl-1-hydroxybutyl-ThPP + CO2 (R07603, EC 1.2.4.4). Catalysed by 2-oxoisovalerate dehydrogenase E1 component: ELD05_10550.
* Links 2-Methyl-1-hydroxybutyl-ThPP + Enzyme N6-(lipoyl)lysine and Thiamin diphosphate + [Dihydrolipoyllysine-residue (2-methylpropanoyl)transferase] S-(2-methylbutanoyl)dihydrolipoyllysine. 2-Methyl-1-hydroxybutyl-ThPP + Enzyme N6-(lipoyl)lysine <=> [Dihydrolipoyllysine-residue (2-methylpropanoyl)transferase] S-(2-methylbutanoyl)dihydrolipoyllysine + Thiamin diphosphate (R07604, EC 1.2.4.4). Catalysed by 2-oxoisovalerate dehydrogenase E1 component: ELD05_10550.

Modules complete in this genome
* Pyruvate oxidation, pyruvate => acetyl-CoA (M00307)
